# Homologous recombination - Azospirillum sp. TSH100
KEGG pathway azs03440
Organism: Azospirillum sp. TSH100 (Prokaryotes > Bacteria > Alphaproteobacteria > Azospirillum)
The steps and any description are KEGG's general ones. This genome's genes are matched to them by orthology.
Class: Genetic Information Processing > Replication and repair

Homologous recombination (HR) is essential for the accurate repair of DNA double-strand breaks (DSBs), potentially lethal lesions. HR takes place in the late S-G2 phase of the cell cycle and involves the generation of a single-stranded region of DNA, followed by strand invasion, formation of a Holliday junction, DNA synthesis using the intact strand as a template, branch migration and resolution. It is investigated that RecA/Rad51 family proteins play a central role. The breast cancer susceptibility protein Brca2 and the RecQ helicase BLM (Bloom syndrome mutated) are tumor suppressors that maintain genome integrity, at least in part, through HR.

## Genes
  recJ (E6C72_08240): single-stranded-DNA-specific exonuclease RecJ [K07462; EC 3.1.-.-]
  E6C72_10605: single-stranded DNA-binding protein [K03111]
  recF (E6C72_05045): DNA replication/repair protein RecF [K03629]
  recO (E6C72_12205): DNA repair protein RecO [K03584]
  recR (E6C72_02960): recombination protein RecR [K06187]
  recA (E6C72_09235): recombinase RecA [K03553]
  polA (E6C72_19755): DNA polymerase I [K02335; EC 2.7.7.7]
  ruvA (E6C72_08390): Holliday junction branch migration protein RuvA [K03550]
  ruvB (E6C72_08395): Holliday junction branch migration DNA helicase RuvB [K03551; EC 5.6.2.4]
  ruvC (E6C72_08385): crossover junction endodeoxyribonuclease RuvC [K01159; EC 3.1.21.10]
  recG (E6C72_11505): ATP-dependent DNA helicase RecG [K03655; EC 5.6.2.4]
  E6C72_22275: hypothetical protein [K03655; EC 5.6.2.4]
  dnaE (E6C72_27730): DNA polymerase III subunit alpha [K02337; EC 2.7.7.7]
  E6C72_05050: DNA polymerase III subunit beta [K02338; EC 2.7.7.7]
  E6C72_02950: DNA polymerase III subunit gamma/tau [K02343; EC 2.7.7.7]
  E6C72_05565: DNA polymerase III subunit delta [K02340; EC 2.7.7.7]
  E6C72_12155: DNA polymerase III subunit delta' [K02341; EC 2.7.7.7]
  E6C72_01230: PAS domain-containing protein [K02342; EC 2.7.7.7]
  E6C72_02170: exonuclease [K02342; EC 2.7.7.7]
  E6C72_03810: DNA polymerase III [K02342; EC 2.7.7.7]
  dnaQ (E6C72_04450): DNA polymerase III subunit epsilon [K02342; EC 2.7.7.7]
  E6C72_12730: DNA polymerase III subunit chi [K02339; EC 2.7.7.7]
  E6C72_02490: primosomal protein N' [K04066; EC 5.6.2.4]
